Steroid biosynthesis in Brettanomyces bruxellensis
Subsystem of Dekkera_bruxellensis (Yeast-Species-GEMs, originalModels), a genome-scale metabolic model of Brettanomyces bruxellensis. It holds 115 reactions and 23 genes.

1. acyl-CoA:sterol acyltransferase (oleoyl-CoA:episterol), ER membrane (r_0126), EC 2.3.1.26
   oleoyl-CoA + episterol ⇌ coenzyme A + episteryl oleate  (endoplasmic reticulum membrane)
   Genes: ARE1 [YCR048W]

2. acyl-CoA:sterol acyltransferase (oleoyl-CoA:ergosterol), ER membrane (r_0127), EC 2.3.1.26
   oleoyl-CoA + ergosterol ⇌ coenzyme A + ergosteryl oleate  (endoplasmic reticulum membrane)
   Genes: ARE1 [YCR048W] or ARE2 [A0A3F2Y5N1_DEKBR]

3. acyl-CoA:sterol acyltransferase (oleoyl-CoA:fecosterol), ER membrane (r_0128), EC 2.3.1.26
   oleoyl-CoA + fecosterol ⇌ coenzyme A + fecosteryl oleate  (endoplasmic reticulum membrane)
   Genes: ARE1 [YCR048W]

4. acyl-CoA:sterol acyltransferase (oleoyl-CoA:lanosterol), ER membrane (r_0129), EC 2.3.1.26
   oleoyl-CoA + lanosterol ⇌ coenzyme A + lanosteryl oleate  (endoplasmic reticulum membrane)
   Genes: ARE1 [YCR048W]

5. acyl-CoA:sterol acyltransferase (oleoyl-CoA:zymosterol), ER membrane (r_0130), EC 2.3.1.26
   oleoyl-CoA + zymosterol ⇌ coenzyme A + zymosteryl oleate  (endoplasmic reticulum membrane)
   Genes: ARE1 [YCR048W]

6. acyl-CoA:sterol acyltransferase (palmitoleoyl-CoA:episterol), ER membrane (r_0131), EC 2.3.1.26
   palmitoleoyl-CoA(4-) + episterol ⇌ coenzyme A + episteryl palmitoleate  (endoplasmic reticulum membrane)
   Genes: ARE1 [YCR048W]

7. acyl-CoA:sterol acyltransferase (palmitoleoyl-CoA:ergosterol), ER membrane (r_0132), EC 2.3.1.26
   palmitoleoyl-CoA(4-) + ergosterol ⇌ coenzyme A + ergosteryl palmitoleate  (endoplasmic reticulum membrane)
   Genes: ARE1 [YCR048W] or ARE2 [A0A3F2Y5N1_DEKBR]

8. acyl-CoA:sterol acyltransferase (palmitoleoyl-CoA:fecosterol), ER membrane (r_0133), EC 2.3.1.26
   palmitoleoyl-CoA(4-) + fecosterol ⇌ coenzyme A + fecosteryl palmitoleate  (endoplasmic reticulum membrane)
   Genes: ARE1 [YCR048W]

9. acyl-CoA:sterol acyltransferase (palmitoleoyl-CoA:lanosterol), ER membrane (r_0134), EC 2.3.1.26
   palmitoleoyl-CoA(4-) + lanosterol ⇌ coenzyme A + lanosteryl palmitoleate  (endoplasmic reticulum membrane)
   Genes: ARE1 [YCR048W]

10. acyl-CoA:sterol acyltransferase (palmitoleoyl-CoA:zymosterol), ER membrane (r_0135), EC 2.3.1.26
   palmitoleoyl-CoA(4-) + zymosterol ⇌ coenzyme A + zymosteryl palmitoleate  (endoplasmic reticulum membrane)
   Genes: ARE1 [YCR048W]

11. C-s24 sterol reductase (r_0244), EC 1.3.1.71
   ergosta-5,7,22,24(28)-tetraen-3beta-ol + H+ + NADPH → ergosterol + NADP(+)  (endoplasmic reticulum)
   Genes: ERG4 [A0A3F2Y183_DEKBR]

12. lanosterol synthase (r_0698), EC 5.4.99.7
   (S)-2,3-epoxysqualene → lanosterol  (cytoplasm)
   Genes: ERG7 [A0A3F2Y6E2_DEKBR]

13. cytochrome P450 lanosterol 14-alpha-demethylase (NADP) (r_0317), EC 1.14.13.70, 1.6.2.4
   2 H+ + lanosterol + 3 NADPH + 3 oxygen → 4,4-dimethyl-5alpha-cholesta-8,14,24-trien-3beta-ol + formate + 4 H2O + 3 NADP(+)  (cytoplasm)
   Genes: ERG11 [A0A3F2Y1L7_DEKBR] and NCP1 [A0A3F2Y7Q2_DEKBR]

14. C-14 sterol reductase (r_0231), EC 1.3.1.70
   4,4-dimethyl-5alpha-cholesta-8,14,24-trien-3beta-ol + H+ + NADPH → 14-demethyllanosterol + NADP(+)  (cytoplasm)
   Genes: ERG24 [Dekkera_bruxellensis@Seq_2940]

15. C-4 sterol methyl oxidase (4,4-dimethylzymosterol) (r_0241), EC 1.14.13.72
   14-demethyllanosterol + 3 H+ + 3 NADPH + 3 oxygen → 4beta-methylzymosterol-4alpha-carboxylic acid + 4 H2O + 3 NADP(+)  (cytoplasm)
   Genes: ERG25 [A0A3F2Y1N5_DEKBR]

16. C-3 sterol dehydrogenase (4-methylzymosterol) (r_0235), EC 1.1.1.170
   4beta-methylzymosterol-4alpha-carboxylic acid + NAD → 3-dehydro-4-methylzymosterol + carbon dioxide + H+ + NADH  (cytoplasm)
   Genes: ERG26 [Dekkera_bruxellensis@Seq_2680]

17. C-3 sterol keto reductase (4-methylzymosterol) (r_0236), EC 1.1.1.270
   3-dehydro-4-methylzymosterol + H+ + NADPH → 4alpha-methylzymosterol + NADP(+)  (cytoplasm)
   Genes: ERG27 [A0A3F2YA36_DEKBR]

18. C-4 methyl sterol oxidase (r_0238), EC 1.14.13.72
   4alpha-methylzymosterol + H+ + NADPH + oxygen → H2O + NADP(+) + zymosterol intermediate 1a  (cytoplasm)
   Genes: ERG25 [A0A3F2Y1N5_DEKBR]

19. C-3 sterol dehydrogenase (r_0234), EC 1.1.1.170
   NADP(+) + zymosterol intermediate 1c → carbon dioxide + H+ + NADPH + zymosterol intermediate 2  (cytoplasm)
   Genes: ERG26 [Dekkera_bruxellensis@Seq_2680]

20. C-3 sterol keto reductase (zymosterol) (r_0237), EC 1.1.1.270
   H+ + NADPH + zymosterol intermediate 2 → NADP(+) + zymosterol  (cytoplasm)
   Genes: ERG27 [A0A3F2YA36_DEKBR]

21. S-adenosyl-methionine delta-24-sterol-c-methyltransferase (r_0986), EC 2.1.1.41
   S-adenosyl-L-methionine + zymosterol → fecosterol + H+ + S-adenosyl-L-homocysteine  (cytoplasm)
   Genes: ERG6 [A0A3F2Y267_DEKBR]

22. C-8 sterol isomerase (r_0243), EC 5.-.-.-
   fecosterol → episterol  (cytoplasm)
   Genes: ERG2 [A0A3F2XZG7_DEKBR]

23. C-5 sterol desaturase (r_0242), EC 1.14.19.20
   episterol + H+ + NADPH + oxygen → ergosta-5,7,24(28)-trien-3beta-ol + 2 H2O + NADP(+)  (cytoplasm)
   Genes: ERG3 [A0A3F2Y3C5_DEKBR]

24. C-22 sterol desaturase (NADP) (r_0233), EC 1.14.19.41
   ergosta-5,7,24(28)-trien-3beta-ol + H+ + NADPH + oxygen → ergosta-5,7,22,24(28)-tetraen-3beta-ol + 2 H2O + NADP(+)  (cytoplasm)
   Genes: ERG5 [A0A3F2Y1N4_DEKBR]

25. C-4 methyl sterol oxidase (r_0239), EC 1.14.13.72
   H+ + NADPH + oxygen + zymosterol intermediate 1a → 2 H2O + NADP(+) + zymosterol intermediate 1b  (cytoplasm)
   Genes: ERG25 [A0A3F2Y1N5_DEKBR]

26. C-4 methyl sterol oxidase (r_0240), EC 1.14.13.72
   H+ + NADPH + oxygen + zymosterol intermediate 1b → H2O + NADP(+) + zymosterol intermediate 1c  (cytoplasm)
   Genes: ERG25 [A0A3F2Y1N5_DEKBR]

27. squalene epoxidase (NAD) (r_1010), EC 1.14.14.17
   H+ + NADH + oxygen + squalene → (S)-2,3-epoxysqualene + H2O + NAD  (endoplasmic reticulum)
   Genes: ERG1 [A0A3F2XYF9_DEKBR]

28. squalene epoxidase (NADP) (r_1011), EC 1.14.14.17
   H+ + NADPH + oxygen + squalene → (S)-2,3-epoxysqualene + H2O + NADP(+)  (endoplasmic reticulum)
   Genes: ERG1 [A0A3F2XYF9_DEKBR]

29. squalene synthase (r_1012), EC 2.5.1.21
   2 farnesyl diphosphate + H+ + NADPH → 2 diphosphate + NADP(+) + squalene  (cytoplasm)
   Genes: ERG9 [A0A3F2Y3S5_DEKBR]

30. 1-acyl-sn-glycerol-3-phosphate acyltransferase (1-16:0, 2-18:1), lipid particle (r_2340), EC 2.3.1.51, 3.1.1.3
   oleoyl-CoA + 1-acyl-sn-glycerol 3-phosphate (16:0) → coenzyme A + phosphatidate (1-16:0, 2-18:1)  (lipid particle)
   Genes: SLC1 [A0A3F2Y2U2_DEKBR] or TGL4 [YKR089C]

31. 1-acyl-sn-glycerol-3-phosphate acyltransferase (1-16:1, 2-18:1), lipid particle (r_2341), EC 2.3.1.51, 3.1.1.3
   oleoyl-CoA + 1-acyl-sn-glycerol 3-phosphate (16:1) → coenzyme A + phosphatidate (1-16:1, 2-18:1)  (lipid particle)
   Genes: SLC1 [A0A3F2Y2U2_DEKBR] or TGL4 [YKR089C]

32. 1-acyl-sn-glycerol-3-phosphate acyltransferase (1-18:0, 2-18:1), lipid particle (r_2342), EC 2.3.1.51, 3.1.1.3
   oleoyl-CoA + 1-acyl-sn-glycerol 3-phosphate (18:0) → coenzyme A + phosphatidate (1-18:0, 2-18:1)  (lipid particle)
   Genes: SLC1 [A0A3F2Y2U2_DEKBR] or TGL4 [YKR089C]

33. 1-acyl-sn-glycerol-3-phosphate acyltransferase (1-18:1, 2-18:1), lipid particle (r_2343), EC 2.3.1.51, 3.1.1.3
   oleoyl-CoA + 1-acyl-sn-glycerol 3-phosphate (18:1) → coenzyme A + phosphatidate (1-18:1, 2-18:1)  (lipid particle)
   Genes: SLC1 [A0A3F2Y2U2_DEKBR] or TGL4 [YKR089C]

34. diacylglycerol acyltransferase (1-16:0, 2-16:1, 3-16:0), ER membrane (r_2368), EC 2.3.1.20, 2.3.1.22, 2.3.1.26
   palmitoyl-CoA + diglyceride (1-16:0, 2-16:1) → coenzyme A + triglyceride (1-16:0, 2-16:1, 3-16:0)  (endoplasmic reticulum membrane)
   Genes: ARE1 [YCR048W] or ARE2 [A0A3F2Y5N1_DEKBR] or DGA1 [Dekkera_bruxellensis@Seq_2754]

35. diacylglycerol acyltransferase (1-16:0, 2-18:1, 3-16:0), ER membrane (r_2369), EC 2.3.1.20, 2.3.1.22, 2.3.1.26
   palmitoyl-CoA + diglyceride (1-16:0, 2-18:1) → coenzyme A + triglyceride (1-16:0, 2-18:1, 3-16:0)  (endoplasmic reticulum membrane)
   Genes: ARE1 [YCR048W] or ARE2 [A0A3F2Y5N1_DEKBR] or DGA1 [Dekkera_bruxellensis@Seq_2754]

36. diacylglycerol acyltransferase (1-16:1, 2-16:1, 3-16:0), ER membrane (r_2370), EC 2.3.1.20, 2.3.1.22, 2.3.1.26
   palmitoyl-CoA + diglyceride (1-16:1, 2-16:1) → coenzyme A + triglyceride (1-16:1, 2-16:1, 3-16:0)  (endoplasmic reticulum membrane)
   Genes: ARE1 [YCR048W] or ARE2 [A0A3F2Y5N1_DEKBR] or DGA1 [Dekkera_bruxellensis@Seq_2754]

37. diacylglycerol acyltransferase (1-16:1, 2-18:1, 3-16:0), ER membrane (r_2371), EC 2.3.1.20, 2.3.1.22, 2.3.1.26
   palmitoyl-CoA + diglyceride (1-16:1, 2-18:1) → coenzyme A + triglyceride (1-16:1, 2-18:1, 3-16:0)  (endoplasmic reticulum membrane)
   Genes: ARE1 [YCR048W] or ARE2 [A0A3F2Y5N1_DEKBR] or DGA1 [Dekkera_bruxellensis@Seq_2754]

38. diacylglycerol acyltransferase (1-18:0, 2-16:1, 3-16:0), ER membrane (r_2372), EC 2.3.1.20, 2.3.1.22, 2.3.1.26
   palmitoyl-CoA + diglyceride (1-18:0, 2-16:1) → coenzyme A + triglyceride (1-18:0, 2-16:1, 3-16:0)  (endoplasmic reticulum membrane)
   Genes: ARE1 [YCR048W] or ARE2 [A0A3F2Y5N1_DEKBR] or DGA1 [Dekkera_bruxellensis@Seq_2754]

39. diacylglycerol acyltransferase (1-18:0, 2-18:1, 3-16:0), ER membrane (r_2373), EC 2.3.1.20, 2.3.1.22, 2.3.1.26
   palmitoyl-CoA + diglyceride (1-18:0, 2-18:1) → coenzyme A + triglyceride (1-18:0, 2-18:1, 3-16:0)  (endoplasmic reticulum membrane)
   Genes: ARE1 [YCR048W] or ARE2 [A0A3F2Y5N1_DEKBR] or DGA1 [Dekkera_bruxellensis@Seq_2754]

40. diacylglycerol acyltransferase (1-18:1, 2-16:1, 3-16:0), ER membrane (r_2374), EC 2.3.1.20, 2.3.1.22, 2.3.1.26
   palmitoyl-CoA + diglyceride (1-18:1, 2-16:1) → coenzyme A + triglyceride (1-18:1, 2-16:1, 3-16:0)  (endoplasmic reticulum membrane)
   Genes: ARE1 [YCR048W] or ARE2 [A0A3F2Y5N1_DEKBR] or DGA1 [Dekkera_bruxellensis@Seq_2754]

41. diacylglycerol acyltransferase (1-18:1, 2-18:1, 3-16:0), ER membrane (r_2375), EC 2.3.1.20, 2.3.1.22, 2.3.1.26
   palmitoyl-CoA + diglyceride (1-18:1, 2-18:1) → coenzyme A + triglyceride (1-18:1, 2-18:1, 3-16:0)  (endoplasmic reticulum membrane)
   Genes: ARE1 [YCR048W] or ARE2 [A0A3F2Y5N1_DEKBR] or DGA1 [Dekkera_bruxellensis@Seq_2754]

42. diacylglycerol acyltransferase (1-16:0, 2-16:1, 3-16:1), ER membrane (r_2376), EC 2.3.1.20, 2.3.1.22, 2.3.1.26
   palmitoleoyl-CoA(4-) + diglyceride (1-16:0, 2-16:1) → coenzyme A + triglyceride (1-16:0, 2-16:1, 3-16:1)  (endoplasmic reticulum membrane)
   Genes: ARE1 [YCR048W] or ARE2 [A0A3F2Y5N1_DEKBR] or DGA1 [Dekkera_bruxellensis@Seq_2754]

43. diacylglycerol acyltransferase (1-16:0, 2-18:1, 3-16:1), ER membrane (r_2377), EC 2.3.1.20, 2.3.1.22, 2.3.1.26
   palmitoleoyl-CoA(4-) + diglyceride (1-16:0, 2-18:1) → coenzyme A + triglyceride (1-16:0, 2-18:1, 3-16:1)  (endoplasmic reticulum membrane)
   Genes: ARE1 [YCR048W] or ARE2 [A0A3F2Y5N1_DEKBR] or DGA1 [Dekkera_bruxellensis@Seq_2754]

44. diacylglycerol acyltransferase (1-16:1, 2-16:1, 3-16:1), ER membrane (r_2378), EC 2.3.1.20, 2.3.1.22, 2.3.1.26
   palmitoleoyl-CoA(4-) + diglyceride (1-16:1, 2-16:1) → coenzyme A + triglyceride (1-16:1, 2-16:1, 3-16:1)  (endoplasmic reticulum membrane)
   Genes: ARE1 [YCR048W] or ARE2 [A0A3F2Y5N1_DEKBR] or DGA1 [Dekkera_bruxellensis@Seq_2754]

45. diacylglycerol acyltransferase (1-16:1, 2-18:1, 3-16:1), ER membrane (r_2379), EC 2.3.1.20, 2.3.1.22, 2.3.1.26
   palmitoleoyl-CoA(4-) + diglyceride (1-16:1, 2-18:1) → coenzyme A + triglyceride (1-16:1, 2-18:1, 3-16:1)  (endoplasmic reticulum membrane)
   Genes: ARE1 [YCR048W] or ARE2 [A0A3F2Y5N1_DEKBR] or DGA1 [Dekkera_bruxellensis@Seq_2754]

46. diacylglycerol acyltransferase (1-18:0, 2-16:1, 3-16:1), ER membrane (r_2380), EC 2.3.1.20, 2.3.1.22, 2.3.1.26
   palmitoleoyl-CoA(4-) + diglyceride (1-18:0, 2-16:1) → coenzyme A + triglyceride (1-18:0, 2-16:1, 3-16:1)  (endoplasmic reticulum membrane)
   Genes: ARE1 [YCR048W] or ARE2 [A0A3F2Y5N1_DEKBR] or DGA1 [Dekkera_bruxellensis@Seq_2754]

47. diacylglycerol acyltransferase (1-18:0, 2-18:1, 3-16:1), ER membrane (r_2381), EC 2.3.1.20, 2.3.1.22, 2.3.1.26
   palmitoleoyl-CoA(4-) + diglyceride (1-18:0, 2-18:1) → coenzyme A + triglyceride (1-18:0, 2-18:1, 3-16:1)  (endoplasmic reticulum membrane)
   Genes: ARE1 [YCR048W] or ARE2 [A0A3F2Y5N1_DEKBR] or DGA1 [Dekkera_bruxellensis@Seq_2754]

48. diacylglycerol acyltransferase (1-18:1, 2-16:1, 3-16:1), ER membrane (r_2382), EC 2.3.1.20, 2.3.1.22, 2.3.1.26
   palmitoleoyl-CoA(4-) + diglyceride (1-18:1, 2-16:1) → coenzyme A + triglyceride (1-18:1, 2-16:1, 3-16:1)  (endoplasmic reticulum membrane)
   Genes: ARE1 [YCR048W] or ARE2 [A0A3F2Y5N1_DEKBR] or DGA1 [Dekkera_bruxellensis@Seq_2754]

49. diacylglycerol acyltransferase (1-18:1, 2-18:1, 3-16:1), ER membrane (r_2383), EC 2.3.1.20, 2.3.1.22, 2.3.1.26
   palmitoleoyl-CoA(4-) + diglyceride (1-18:1, 2-18:1) → coenzyme A + triglyceride (1-18:1, 2-18:1, 3-16:1)  (endoplasmic reticulum membrane)
   Genes: ARE1 [YCR048W] or ARE2 [A0A3F2Y5N1_DEKBR] or DGA1 [Dekkera_bruxellensis@Seq_2754]

50. diacylglycerol acyltransferase (1-16:0, 2-16:1, 3-18:0), ER membrane (r_2384), EC 2.3.1.20, 2.3.1.22, 2.3.1.26
   stearoyl-CoA + diglyceride (1-16:0, 2-16:1) → coenzyme A + triglyceride (1-16:0, 2-16:1, 3-18:0)  (endoplasmic reticulum membrane)
   Genes: ARE1 [YCR048W] or ARE2 [A0A3F2Y5N1_DEKBR] or DGA1 [Dekkera_bruxellensis@Seq_2754]

51. diacylglycerol acyltransferase (1-16:0, 2-18:1, 3-18:0), ER membrane (r_2385), EC 2.3.1.20, 2.3.1.22, 2.3.1.26
   stearoyl-CoA + diglyceride (1-16:0, 2-18:1) → coenzyme A + triglyceride (1-16:0, 2-18:1, 3-18:0)  (endoplasmic reticulum membrane)
   Genes: ARE1 [YCR048W] or ARE2 [A0A3F2Y5N1_DEKBR] or DGA1 [Dekkera_bruxellensis@Seq_2754]

52. diacylglycerol acyltransferase (1-16:1, 2-16:1, 3-18:0), ER membrane (r_2386), EC 2.3.1.20, 2.3.1.22, 2.3.1.26
   stearoyl-CoA + diglyceride (1-16:1, 2-16:1) → coenzyme A + triglyceride (1-16:1, 2-16:1, 3-18:0)  (endoplasmic reticulum membrane)
   Genes: ARE1 [YCR048W] or ARE2 [A0A3F2Y5N1_DEKBR] or DGA1 [Dekkera_bruxellensis@Seq_2754]

53. diacylglycerol acyltransferase (1-16:1, 2-18:1, 3-18:0), ER membrane (r_2387), EC 2.3.1.20, 2.3.1.22, 2.3.1.26
   stearoyl-CoA + diglyceride (1-16:1, 2-18:1) → coenzyme A + triglyceride (1-16:1, 2-18:1, 3-18:0)  (endoplasmic reticulum membrane)
   Genes: ARE1 [YCR048W] or ARE2 [A0A3F2Y5N1_DEKBR] or DGA1 [Dekkera_bruxellensis@Seq_2754]

54. diacylglycerol acyltransferase (1-18:0, 2-16:1, 3-18:0), ER membrane (r_2388), EC 2.3.1.20, 2.3.1.22, 2.3.1.26
   stearoyl-CoA + diglyceride (1-18:0, 2-16:1) → coenzyme A + triglyceride (1-18:0, 2-16:1, 3-18:0)  (endoplasmic reticulum membrane)
   Genes: ARE1 [YCR048W] or ARE2 [A0A3F2Y5N1_DEKBR] or DGA1 [Dekkera_bruxellensis@Seq_2754]

55. diacylglycerol acyltransferase (1-18:0, 2-18:1, 3-18:0), ER membrane (r_2389), EC 2.3.1.20, 2.3.1.22, 2.3.1.26
   stearoyl-CoA + diglyceride (1-18:0, 2-18:1) → coenzyme A + triglyceride (1-18:0, 2-18:1, 3-18:0)  (endoplasmic reticulum membrane)
   Genes: ARE1 [YCR048W] or ARE2 [A0A3F2Y5N1_DEKBR] or DGA1 [Dekkera_bruxellensis@Seq_2754]

56. diacylglycerol acyltransferase (1-18:1, 2-16:1, 3-18:0), ER membrane (r_2390), EC 2.3.1.20, 2.3.1.22, 2.3.1.26
   stearoyl-CoA + diglyceride (1-18:1, 2-16:1) → coenzyme A + triglyceride (1-18:1, 2-16:1, 3-18:0)  (endoplasmic reticulum membrane)
   Genes: ARE1 [YCR048W] or ARE2 [A0A3F2Y5N1_DEKBR] or DGA1 [Dekkera_bruxellensis@Seq_2754]

57. diacylglycerol acyltransferase (1-18:1, 2-18:1, 3-18:0), ER membrane (r_2391), EC 2.3.1.20, 2.3.1.22, 2.3.1.26
   stearoyl-CoA + diglyceride (1-18:1, 2-18:1) → coenzyme A + triglyceride (1-18:1, 2-18:1, 3-18:0)  (endoplasmic reticulum membrane)
   Genes: ARE1 [YCR048W] or ARE2 [A0A3F2Y5N1_DEKBR] or DGA1 [Dekkera_bruxellensis@Seq_2754]

58. diacylglycerol acyltransferase (1-16:0, 2-16:1, 3-18:1), ER membrane (r_2392), EC 2.3.1.20, 2.3.1.22, 2.3.1.26
   oleoyl-CoA + diglyceride (1-16:0, 2-16:1) → coenzyme A + triglyceride (1-16:0, 2-16:1, 3-18:1)  (endoplasmic reticulum membrane)
   Genes: ARE1 [YCR048W] or ARE2 [A0A3F2Y5N1_DEKBR] or DGA1 [Dekkera_bruxellensis@Seq_2754]

59. diacylglycerol acyltransferase (1-16:0, 2-18:1, 3-18:1), ER membrane (r_2393), EC 2.3.1.20, 2.3.1.22, 2.3.1.26
   oleoyl-CoA + diglyceride (1-16:0, 2-18:1) → coenzyme A + triglyceride (1-16:0, 2-18:1, 3-18:1)  (endoplasmic reticulum membrane)
   Genes: ARE1 [YCR048W] or ARE2 [A0A3F2Y5N1_DEKBR] or DGA1 [Dekkera_bruxellensis@Seq_2754]

60. diacylglycerol acyltransferase (1-16:1, 2-16:1, 3-18:1), ER membrane (r_2394), EC 2.3.1.20, 2.3.1.22, 2.3.1.26
   oleoyl-CoA + diglyceride (1-16:1, 2-16:1) → coenzyme A + triglyceride (1-16:1, 2-16:1, 3-18:1)  (endoplasmic reticulum membrane)
   Genes: ARE1 [YCR048W] or ARE2 [A0A3F2Y5N1_DEKBR] or DGA1 [Dekkera_bruxellensis@Seq_2754]

61. diacylglycerol acyltransferase (1-16:1, 2-18:1, 3-18:1), ER membrane (r_2395), EC 2.3.1.20, 2.3.1.22, 2.3.1.26
   oleoyl-CoA + diglyceride (1-16:1, 2-18:1) → coenzyme A + triglyceride (1-16:1, 2-18:1, 3-18:1)  (endoplasmic reticulum membrane)
   Genes: ARE1 [YCR048W] or ARE2 [A0A3F2Y5N1_DEKBR] or DGA1 [Dekkera_bruxellensis@Seq_2754]

62. diacylglycerol acyltransferase (1-18:0, 2-16:1, 3-18:1), ER membrane (r_2396), EC 2.3.1.20, 2.3.1.22, 2.3.1.26
   oleoyl-CoA + diglyceride (1-18:0, 2-16:1) → coenzyme A + triglyceride (1-18:0, 2-16:1, 3-18:1)  (endoplasmic reticulum membrane)
   Genes: ARE1 [YCR048W] or ARE2 [A0A3F2Y5N1_DEKBR] or DGA1 [Dekkera_bruxellensis@Seq_2754]

63. diacylglycerol acyltransferase (1-18:0, 2-18:1, 3-18:1), ER membrane (r_2397), EC 2.3.1.20, 2.3.1.22, 2.3.1.26
   oleoyl-CoA + diglyceride (1-18:0, 2-18:1) → coenzyme A + triglyceride (1-18:0, 2-18:1, 3-18:1)  (endoplasmic reticulum membrane)
   Genes: ARE1 [YCR048W] or ARE2 [A0A3F2Y5N1_DEKBR] or DGA1 [Dekkera_bruxellensis@Seq_2754]

64. diacylglycerol acyltransferase (1-18:1, 2-16:1, 3-18:1), ER membrane (r_2398), EC 2.3.1.20, 2.3.1.22, 2.3.1.26
   oleoyl-CoA + diglyceride (1-18:1, 2-16:1) → coenzyme A + triglyceride (1-18:1, 2-16:1, 3-18:1)  (endoplasmic reticulum membrane)
   Genes: ARE1 [YCR048W] or ARE2 [A0A3F2Y5N1_DEKBR] or DGA1 [Dekkera_bruxellensis@Seq_2754]

65. diacylglycerol acyltransferase (1-18:1, 2-18:1, 3-18:1), ER membrane (r_2399), EC 2.3.1.20, 2.3.1.22, 2.3.1.26
   oleoyl-CoA + diglyceride (1-18:1, 2-18:1) → coenzyme A + triglyceride (1-18:1, 2-18:1, 3-18:1)  (endoplasmic reticulum membrane)
   Genes: ARE1 [YCR048W] or ARE2 [A0A3F2Y5N1_DEKBR] or DGA1 [Dekkera_bruxellensis@Seq_2754]

66. ergosteryl ester hydrolase (16:1), lipid particle (r_3252), EC 3.1.1.13
   ergosteryl palmitoleate + H2O → ergosterol + H+ + palmitoleate  (lipid particle)
   Genes: TGL1 [A0A3F2YAF3_DEKBR] or YEH1 [A0A3F2Y5C9_DEKBR]

67. ergosteryl ester hydrolase (18:1), lipid particle (r_3253), EC 3.1.1.13
   H2O + ergosteryl oleate → ergosterol + H+ + oleate  (lipid particle)
   Genes: TGL1 [A0A3F2YAF3_DEKBR] or YEH1 [A0A3F2Y5C9_DEKBR]

68. TAG lipase (1-16:0, 2-16:1, 3-16:0), lipid particle (r_3264), EC 3.1.1.-, 3.1.1.3
   triglyceride (1-16:0, 2-16:1, 3-16:0) + H2O → H+ + palmitate + diglyceride (1-16:0, 2-16:1)  (lipid particle)
   Genes: LDH1 [A0A3F2Y7W8_DEKBR] or TGL4 [YKR089C] or TGL3 [A0A3F2Y911_DEKBR]

69. TAG lipase (1-16:0, 2-16:1, 3-16:1), lipid particle (r_3265), EC 3.1.1.-, 3.1.1.3
   triglyceride (1-16:0, 2-16:1, 3-16:1) + H2O → H+ + palmitoleate + diglyceride (1-16:0, 2-16:1)  (lipid particle)
   Genes: LDH1 [A0A3F2Y7W8_DEKBR] or TGL4 [YKR089C] or TGL3 [A0A3F2Y911_DEKBR]

70. TAG lipase (1-16:0, 2-16:1, 3-18:0), lipid particle (r_3266), EC 3.1.1.-, 3.1.1.3
   triglyceride (1-16:0, 2-16:1, 3-18:0) + H2O → H+ + stearate + diglyceride (1-16:0, 2-16:1)  (lipid particle)
   Genes: LDH1 [A0A3F2Y7W8_DEKBR] or TGL4 [YKR089C] or TGL3 [A0A3F2Y911_DEKBR]

71. TAG lipase (1-16:0, 2-16:1, 3-18:1), lipid particle (r_3267), EC 3.1.1.-, 3.1.1.3
   triglyceride (1-16:0, 2-16:1, 3-18:1) + H2O → H+ + oleate + diglyceride (1-16:0, 2-16:1)  (lipid particle)
   Genes: LDH1 [A0A3F2Y7W8_DEKBR] or TGL4 [YKR089C] or TGL3 [A0A3F2Y911_DEKBR]

72. TAG lipase (1-16:1, 2-16:1, 3-16:0), lipid particle (r_3268), EC 3.1.1.-, 3.1.1.3
   triglyceride (1-16:1, 2-16:1, 3-16:0) + H2O → H+ + palmitate + diglyceride (1-16:1, 2-16:1)  (lipid particle)
   Genes: LDH1 [A0A3F2Y7W8_DEKBR] or TGL4 [YKR089C] or TGL3 [A0A3F2Y911_DEKBR]

73. TAG lipase (1-16:1, 2-16:1, 3-16:1), lipid particle (r_3269), EC 3.1.1.-, 3.1.1.3
   triglyceride (1-16:1, 2-16:1, 3-16:1) + H2O → H+ + palmitoleate + diglyceride (1-16:1, 2-16:1)  (lipid particle)
   Genes: LDH1 [A0A3F2Y7W8_DEKBR] or TGL4 [YKR089C] or TGL3 [A0A3F2Y911_DEKBR]

74. TAG lipase (1-16:1, 2-16:1, 3-18:0), lipid particle (r_3270), EC 3.1.1.-, 3.1.1.3
   triglyceride (1-16:1, 2-16:1, 3-18:0) + H2O → H+ + stearate + diglyceride (1-16:1, 2-16:1)  (lipid particle)
   Genes: LDH1 [A0A3F2Y7W8_DEKBR] or TGL4 [YKR089C] or TGL3 [A0A3F2Y911_DEKBR]

75. TAG lipase (1-16:1, 2-16:1, 3-18:1), lipid particle (r_3271), EC 3.1.1.-, 3.1.1.3
   triglyceride (1-16:1, 2-16:1, 3-18:1) + H2O → H+ + oleate + diglyceride (1-16:1, 2-16:1)  (lipid particle)
   Genes: LDH1 [A0A3F2Y7W8_DEKBR] or TGL4 [YKR089C] or TGL3 [A0A3F2Y911_DEKBR]

76. TAG lipase (1-18:0, 2-16:1, 3-16:0), lipid particle (r_3272), EC 3.1.1.-, 3.1.1.3
   triglyceride (1-18:0, 2-16:1, 3-16:0) + H2O → H+ + palmitate + diglyceride (1-18:0, 2-16:1)  (lipid particle)
   Genes: LDH1 [A0A3F2Y7W8_DEKBR] or TGL4 [YKR089C] or TGL3 [A0A3F2Y911_DEKBR]

77. TAG lipase (1-18:0, 2-16:1, 3-16:1), lipid particle (r_3273), EC 3.1.1.-, 3.1.1.3
   triglyceride (1-18:0, 2-16:1, 3-16:1) + H2O → H+ + palmitoleate + diglyceride (1-18:0, 2-16:1)  (lipid particle)
   Genes: LDH1 [A0A3F2Y7W8_DEKBR] or TGL4 [YKR089C] or TGL3 [A0A3F2Y911_DEKBR]

78. TAG lipase (1-18:0, 2-16:1, 3-18:0), lipid particle (r_3274), EC 3.1.1.-, 3.1.1.3
   triglyceride (1-18:0, 2-16:1, 3-18:0) + H2O → H+ + stearate + diglyceride (1-18:0, 2-16:1)  (lipid particle)
   Genes: LDH1 [A0A3F2Y7W8_DEKBR] or TGL4 [YKR089C] or TGL3 [A0A3F2Y911_DEKBR]

79. TAG lipase (1-18:0, 2-16:1, 3-18:1), lipid particle (r_3275), EC 3.1.1.-, 3.1.1.3
   triglyceride (1-18:0, 2-16:1, 3-18:1) + H2O → H+ + oleate + diglyceride (1-18:0, 2-16:1)  (lipid particle)
   Genes: LDH1 [A0A3F2Y7W8_DEKBR] or TGL4 [YKR089C] or TGL3 [A0A3F2Y911_DEKBR]

80. TAG lipase (1-18:1, 2-16:1, 3-16:0), lipid particle (r_3276), EC 3.1.1.-, 3.1.1.3
   triglyceride (1-18:1, 2-16:1, 3-16:0) + H2O → H+ + palmitate + diglyceride (1-18:1, 2-16:1)  (lipid particle)
   Genes: LDH1 [A0A3F2Y7W8_DEKBR] or TGL4 [YKR089C] or TGL3 [A0A3F2Y911_DEKBR]

81. TAG lipase (1-18:1, 2-16:1, 3-16:1), lipid particle (r_3277), EC 3.1.1.-, 3.1.1.3
   triglyceride (1-18:1, 2-16:1, 3-16:1) + H2O → H+ + palmitoleate + diglyceride (1-18:1, 2-16:1)  (lipid particle)
   Genes: LDH1 [A0A3F2Y7W8_DEKBR] or TGL4 [YKR089C] or TGL3 [A0A3F2Y911_DEKBR]

82. TAG lipase (1-18:1, 2-16:1, 3-18:0), lipid particle (r_3278), EC 3.1.1.-, 3.1.1.3
   triglyceride (1-18:1, 2-16:1, 3-18:0) + H2O → H+ + stearate + diglyceride (1-18:1, 2-16:1)  (lipid particle)
   Genes: LDH1 [A0A3F2Y7W8_DEKBR] or TGL4 [YKR089C] or TGL3 [A0A3F2Y911_DEKBR]

83. TAG lipase (1-18:1, 2-16:1, 3-18:1), lipid particle (r_3279), EC 3.1.1.-, 3.1.1.3
   triglyceride (1-18:1, 2-16:1, 3-18:1) + H2O → H+ + oleate + diglyceride (1-18:1, 2-16:1)  (lipid particle)
   Genes: LDH1 [A0A3F2Y7W8_DEKBR] or TGL4 [YKR089C] or TGL3 [A0A3F2Y911_DEKBR]

84. TAG lipase (1-16:0, 2-18:1, 3-16:0), lipid particle (r_3280), EC 3.1.1.-, 3.1.1.3
   triglyceride (1-16:0, 2-18:1, 3-16:0) + H2O → H+ + palmitate + diglyceride (1-16:0, 2-18:1)  (lipid particle)
   Genes: LDH1 [A0A3F2Y7W8_DEKBR] or TGL4 [YKR089C] or TGL3 [A0A3F2Y911_DEKBR]

85. TAG lipase (1-16:0, 2-18:1, 3-16:1), lipid particle (r_3281), EC 3.1.1.-, 3.1.1.3
   triglyceride (1-16:0, 2-18:1, 3-16:1) + H2O → H+ + palmitoleate + diglyceride (1-16:0, 2-18:1)  (lipid particle)
   Genes: LDH1 [A0A3F2Y7W8_DEKBR] or TGL4 [YKR089C] or TGL3 [A0A3F2Y911_DEKBR]

86. TAG lipase (1-16:0, 2-18:1, 3-18:0), lipid particle (r_3282), EC 3.1.1.-, 3.1.1.3
   triglyceride (1-16:0, 2-18:1, 3-18:0) + H2O → H+ + stearate + diglyceride (1-16:0, 2-18:1)  (lipid particle)
   Genes: LDH1 [A0A3F2Y7W8_DEKBR] or TGL4 [YKR089C] or TGL3 [A0A3F2Y911_DEKBR]

87. TAG lipase (1-16:0, 2-18:1, 3-18:1), lipid particle (r_3283), EC 3.1.1.-, 3.1.1.3
   triglyceride (1-16:0, 2-18:1, 3-18:1) + H2O → H+ + oleate + diglyceride (1-16:0, 2-18:1)  (lipid particle)
   Genes: LDH1 [A0A3F2Y7W8_DEKBR] or TGL4 [YKR089C] or TGL3 [A0A3F2Y911_DEKBR]

88. TAG lipase (1-16:1, 2-18:1, 3-16:0), lipid particle (r_3284), EC 3.1.1.-, 3.1.1.3
   triglyceride (1-16:1, 2-18:1, 3-16:0) + H2O → H+ + palmitate + diglyceride (1-16:1, 2-18:1)  (lipid particle)
   Genes: LDH1 [A0A3F2Y7W8_DEKBR] or TGL4 [YKR089C] or TGL3 [A0A3F2Y911_DEKBR]

89. TAG lipase (1-16:1, 2-18:1, 3-16:1), lipid particle (r_3285), EC 3.1.1.-, 3.1.1.3
   triglyceride (1-16:1, 2-18:1, 3-16:1) + H2O → H+ + palmitoleate + diglyceride (1-16:1, 2-18:1)  (lipid particle)
   Genes: LDH1 [A0A3F2Y7W8_DEKBR] or TGL4 [YKR089C] or TGL3 [A0A3F2Y911_DEKBR]

90. TAG lipase (1-16:1, 2-18:1, 3-18:0), lipid particle (r_3286), EC 3.1.1.-, 3.1.1.3
   triglyceride (1-16:1, 2-18:1, 3-18:0) + H2O → H+ + stearate + diglyceride (1-16:1, 2-18:1)  (lipid particle)
   Genes: LDH1 [A0A3F2Y7W8_DEKBR] or TGL4 [YKR089C] or TGL3 [A0A3F2Y911_DEKBR]

91. TAG lipase (1-16:1, 2-18:1, 3-18:1), lipid particle (r_3287), EC 3.1.1.-, 3.1.1.3
   triglyceride (1-16:1, 2-18:1, 3-18:1) + H2O → H+ + oleate + diglyceride (1-16:1, 2-18:1)  (lipid particle)
   Genes: LDH1 [A0A3F2Y7W8_DEKBR] or TGL4 [YKR089C] or TGL3 [A0A3F2Y911_DEKBR]

92. TAG lipase (1-18:0, 2-18:1, 3-16:0), lipid particle (r_3288), EC 3.1.1.-, 3.1.1.3
   triglyceride (1-18:0, 2-18:1, 3-16:0) + H2O → H+ + palmitate + diglyceride (1-18:0, 2-18:1)  (lipid particle)
   Genes: LDH1 [A0A3F2Y7W8_DEKBR] or TGL4 [YKR089C] or TGL3 [A0A3F2Y911_DEKBR]

93. TAG lipase (1-18:0, 2-18:1, 3-16:1), lipid particle (r_3289), EC 3.1.1.-, 3.1.1.3
   triglyceride (1-18:0, 2-18:1, 3-16:1) + H2O → H+ + palmitoleate + diglyceride (1-18:0, 2-18:1)  (lipid particle)
   Genes: LDH1 [A0A3F2Y7W8_DEKBR] or TGL4 [YKR089C] or TGL3 [A0A3F2Y911_DEKBR]

94. TAG lipase (1-18:0, 2-18:1, 3-18:0), lipid particle (r_3290), EC 3.1.1.-, 3.1.1.3
   triglyceride (1-18:0, 2-18:1, 3-18:0) + H2O → H+ + stearate + diglyceride (1-18:0, 2-18:1)  (lipid particle)
   Genes: LDH1 [A0A3F2Y7W8_DEKBR] or TGL4 [YKR089C] or TGL3 [A0A3F2Y911_DEKBR]

95. TAG lipase (1-18:0, 2-18:1, 3-18:1), lipid particle (r_3291), EC 3.1.1.-, 3.1.1.3
   triglyceride (1-18:0, 2-18:1, 3-18:1) + H2O → H+ + oleate + diglyceride (1-18:0, 2-18:1)  (lipid particle)
   Genes: LDH1 [A0A3F2Y7W8_DEKBR] or TGL4 [YKR089C] or TGL3 [A0A3F2Y911_DEKBR]

96. TAG lipase (1-18:1, 2-18:1, 3-16:0), lipid particle (r_3292), EC 3.1.1.-, 3.1.1.3
   triglyceride (1-18:1, 2-18:1, 3-16:0) + H2O → H+ + palmitate + diglyceride (1-18:1, 2-18:1)  (lipid particle)
   Genes: LDH1 [A0A3F2Y7W8_DEKBR] or TGL4 [YKR089C] or TGL3 [A0A3F2Y911_DEKBR]

97. TAG lipase (1-18:1, 2-18:1, 3-16:1), lipid particle (r_3293), EC 3.1.1.-, 3.1.1.3
   triglyceride (1-18:1, 2-18:1, 3-16:1) + H2O → H+ + palmitoleate + diglyceride (1-18:1, 2-18:1)  (lipid particle)
   Genes: LDH1 [A0A3F2Y7W8_DEKBR] or TGL4 [YKR089C] or TGL3 [A0A3F2Y911_DEKBR]

98. TAG lipase (1-18:1, 2-18:1, 3-18:0), lipid particle (r_3294), EC 3.1.1.-, 3.1.1.3
   triglyceride (1-18:1, 2-18:1, 3-18:0) + H2O → H+ + stearate + diglyceride (1-18:1, 2-18:1)  (lipid particle)
   Genes: LDH1 [A0A3F2Y7W8_DEKBR] or TGL4 [YKR089C] or TGL3 [A0A3F2Y911_DEKBR]

99. TAG lipase (1-18:1, 2-18:1, 3-18:1), lipid particle (r_3295), EC 3.1.1.-, 3.1.1.3
   triglyceride (1-18:1, 2-18:1, 3-18:1) + H2O → H+ + oleate + diglyceride (1-18:1, 2-18:1)  (lipid particle)
   Genes: LDH1 [A0A3F2Y7W8_DEKBR] or TGL4 [YKR089C] or TGL3 [A0A3F2Y911_DEKBR]

100. PC phospholipase A2 (1-16:0, 2-16:1), lipid particle (r_3316), EC 3.1.1.3
   H2O + phosphatidylcholine (1-16:0, 2-16:1) → H+ + palmitoleate + 1-acylglycerophosphocholine (16:0)  (lipid particle)
   Genes: TGL4 [YKR089C]

101. PC phospholipase A2 (1-16:1, 2-16:1), lipid particle (r_3317), EC 3.1.1.3
   H2O + phosphatidylcholine (1-16:1, 2-16:1) → H+ + palmitoleate + 1-acylglycerophosphocholine (16:1)  (lipid particle)
   Genes: TGL4 [YKR089C]

102. PC phospholipase A2 (1-18:0, 2-16:1), lipid particle (r_3318), EC 3.1.1.3
   H2O + phosphatidylcholine (1-18:0, 2-16:1) → H+ + palmitoleate + 1-acylglycerophosphocholine (18:0)  (lipid particle)
   Genes: TGL4 [YKR089C]

103. PC phospholipase A2 (1-18:1, 2-16:1), lipid particle (r_3319), EC 3.1.1.3
   H2O + phosphatidylcholine (1-18:1, 2-16:1) → H+ + palmitoleate + 1-acylglycerophosphocholine (18:1)  (lipid particle)
   Genes: TGL4 [YKR089C]

104. PC phospholipase A2 (1-16:0, 2-18:1), lipid particle (r_3320), EC 3.1.1.3
   H2O + phosphatidylcholine (1-16:0, 2-18:1) → H+ + oleate + 1-acylglycerophosphocholine (16:0)  (lipid particle)
   Genes: TGL4 [YKR089C]

105. PC phospholipase A2 (1-16:1, 2-18:1), lipid particle (r_3321), EC 3.1.1.3
   H2O + phosphatidylcholine (1-16:1, 2-18:1) → H+ + oleate + 1-acylglycerophosphocholine (16:1)  (lipid particle)
   Genes: TGL4 [YKR089C]

106. PC phospholipase A2 (1-18:0, 2-18:1), lipid particle (r_3322), EC 3.1.1.3
   H2O + phosphatidylcholine (1-18:0, 2-18:1) → H+ + oleate + 1-acylglycerophosphocholine (18:0)  (lipid particle)
   Genes: TGL4 [YKR089C]

107. PC phospholipase A2 (1-18:1, 2-18:1), lipid particle (r_3323), EC 3.1.1.3
   H2O + phosphatidylcholine (1-18:1, 2-18:1) → H+ + oleate + 1-acylglycerophosphocholine (18:1)  (lipid particle)
   Genes: TGL4 [YKR089C]

108. PE phospholipase A2 (1-16:0, 2-16:1), lipid particle (r_3324), EC 3.1.1.3
   H2O + phosphatidylethanolamine (1-16:0, 2-16:1) → H+ + palmitoleate + 1-acylglycerophosphoethanolamine (16:0)  (lipid particle)
   Genes: TGL4 [YKR089C]

109. PE phospholipase A2 (1-16:1, 2-16:1), lipid particle (r_3325), EC 3.1.1.3
   H2O + phosphatidylethanolamine (1-16:1, 2-16:1) → H+ + palmitoleate + 1-acylglycerophosphoethanolamine (16:1)  (lipid particle)
   Genes: TGL4 [YKR089C]

110. PE phospholipase A2 (1-18:0, 2-16:1), lipid particle (r_3326), EC 3.1.1.3
   H2O + phosphatidylethanolamine (1-18:0, 2-16:1) → H+ + palmitoleate + 1-acylglycerophosphoethanolamine (18:0)  (lipid particle)
   Genes: TGL4 [YKR089C]

111. PE phospholipase A2 (1-18:1, 2-16:1), lipid particle (r_3327), EC 3.1.1.3
   H2O + phosphatidylethanolamine (1-18:1, 2-16:1) → H+ + palmitoleate + 1-acylglycerophosphoethanolamine (18:1)  (lipid particle)
   Genes: TGL4 [YKR089C]

112. PE phospholipase A2 (1-16:0, 2-18:1), lipid particle (r_3328), EC 3.1.1.3
   H2O + phosphatidylethanolamine (1-16:0, 2-18:1) → H+ + oleate + 1-acylglycerophosphoethanolamine (16:0)  (lipid particle)
   Genes: TGL4 [YKR089C]

113. PE phospholipase A2 (1-16:1, 2-18:1), lipid particle (r_3329), EC 3.1.1.3
   H2O + phosphatidylethanolamine (1-16:1, 2-18:1) → H+ + oleate + 1-acylglycerophosphoethanolamine (16:1)  (lipid particle)
   Genes: TGL4 [YKR089C]

114. PE phospholipase A2 (1-18:0, 2-18:1), lipid particle (r_3330), EC 3.1.1.3
   H2O + phosphatidylethanolamine (1-18:0, 2-18:1) → H+ + oleate + 1-acylglycerophosphoethanolamine (18:0)  (lipid particle)
   Genes: TGL4 [YKR089C]

115. PE phospholipase A2 (1-18:1, 2-18:1), lipid particle (r_3331), EC 3.1.1.3
   H2O + phosphatidylethanolamine (1-18:1, 2-18:1) → H+ + oleate + 1-acylglycerophosphoethanolamine (18:1)  (lipid particle)
   Genes: TGL4 [YKR089C]

Genes: ARE1, ARE2, ERG24, ERG5, ERG26, ERG27, ERG25, ERG3, ERG2, ERG4, ERG11, NCP1, ERG7, ERG6, ERG1, ERG9, SLC1, TGL4, DGA1, TGL1, YEH1, LDH1, TGL3